EMBL GEMs Clostridium tetanomorphum DSM 665: 4 hydroxyphenylacetate catabolism
Organism: Clostridium tetanomorphum DSM 665
4 reactions and 2 genes.
The model file names no subsystems; reactions are grouped by the subsystem or pathway that their identifiers have in BiGG, VMH, KEGG or MetaCyc, so a group may be only a fragment of its pathway.

1. 3 4 dihydroxyphenylacetate 2 3 dioxygenase, EC 1.13.11.15
   O2 + 3-4-Dihydroxyphenylacetate => H+ + 2-Hydroxy-5-carboxymethylmuconate-Semialdehyde  (cytosol)
   Genes: WP_035144101.1

2. 4 carboxy 2 hydroxymuconate 6 semialdehyde dehydrogenase, EC 1.2.1.60
   H2O + NAD+ + 2-Hydroxy-5-carboxymethylmuconate-Semialdehyde => 2 H+ + NADH + 5-Carboxymethyl-2-hydroxymuconate  (cytosol)

3. 5 carboxymethyl 2 hydroxymuconate delta isomerase, EC 5.3.3.10
   5-Carboxymethyl-2-hydroxymuconate => 5-Carboxy-2-oxohept-3-enedioate  (cytosol)

4. 5 carboxy 2 oxohept 3 enedioate decarboxylation
   H+ + 5-Carboxy-2-oxohept-3-enedioate => CO2 + 2-Hydroxyhepta-2-4-dienedioate  (cytosol)
   Genes: WP_035151590.1